Path2Models BMID000000141679: Benzoate degradation
Organism: Rickettsia massiliae (strain Mtu5)
4 reactions and 2 genes.
The model assigns no subsystems; reactions are grouped by the KEGG pathway of their KEGG reaction, so a group may be only a fragment of its pathway. Arrows are two-way because the pipeline did not curate directions.

reaction | equation | compartment | EC | gene rule | PMID
Protocatechuate:oxygen 3,4-oxidoreductase (decyclizing) | 2 H(+) + 3-carboxy-cis,cis-muconate(3-) ⇌ 3,4-dihydroxybenzoate + dioxygen | intracellular | 1.13.11.3 | RMA_0560 or MetaCyc_GJD3_568_MONOMER | -
2-Carboxy-2,5-dihydro-5-oxofuran-2-acetate lyase (decyclizing) | H(+) + 3-carboxy-cis,cis-muconate(3-) ⇌ 2-(carboxylatomethyl)-5-oxo-2,5-dihydro-2-furoate(2-) | intracellular | 5.5.1.2 | - | -
4-Carboxymuconolactone carboxy-lyase | H(+) + 2-(carboxylatomethyl)-5-oxo-2,5-dihydro-2-furoate(2-) ⇌ CO(2) + 5-oxo-4,5-dihydro-2-furylacetate | intracellular | 4.1.1.44 | - | -
4-carboxymethylbut-3-en-4-olide enol-lactonohydrolase | H2O + 5-oxo-4,5-dihydro-2-furylacetate ⇌ H(+) + 3-oxoadipate | intracellular | 3.1.1.24 | - | -

Genes: RMA_0560, MetaCyc_GJD3_568_MONOMER